Organism: Corallococcus carmarthensis. Proteins placed by automatic annotation (unreviewed entries).

Sub-pathway: sn-glycerol 3-phosphate from glycerol
Step 1 of 1: glycerol kinase (EC 2.7.1.30). Genes: glpK (D7X32_34340, A0A3A8JPG9)
  glycerol + ATP = sn-glycerol 3-phosphate + ADP + H(+) [RHEA:21644]

Pathway: glycerol degradation via glycerol kinase pathway (polyol metabolism) in Corallococcus carmarthensis.
